Chorismate biosynthesis in Phycomyces blakesleeanus NRRL 1555(-)

Class: Metabolic intermediate biosynthesis. Proteins placed by automatic annotation (unreviewed entries).

Sub-pathway: chorismate from D-erythrose 4-phosphate and phosphoenolpyruvate
Step 1 of 7: 3-deoxy-7-phosphoheptulonate synthase (EC 2.5.1.54). Genes: PHYBLDRAFT_113606 (A0A167ME74)
  D-erythrose 4-phosphate + phosphoenolpyruvate + H2O = 7-phospho-2-dehydro-3-deoxy-D-arabino-heptonate + phosphate [RHEA:14717]
Step 6 of 7: 3-phosphoshikimate 1-carboxyvinyltransferase (EC 2.5.1.19); 3-dehydroquinate synthase (EC 4.2.3.4); 3-dehydroquinate dehydratase (EC 4.2.1.10); shikimate dehydrogenase (NADP(+)) (EC 1.1.1.25); shikimate kinase (EC 2.7.1.71). Genes: PHYBLDRAFT_41478 (A0A167K0K5)
  3-phosphoshikimate + phosphoenolpyruvate = 5-O-(1-carboxyvinyl)-3-phosphoshikimate + phosphate [RHEA:21256]
  7-phospho-2-dehydro-3-deoxy-D-arabino-heptonate = 3-dehydroquinate + phosphate [RHEA:21968]
  3-dehydroquinate = 3-dehydroshikimate + H2O [RHEA:21096]
  shikimate + NADP(+) = 3-dehydroshikimate + NADPH + H(+) [RHEA:17737]
  shikimate + ATP = 3-phosphoshikimate + ADP + H(+) [RHEA:13121]
Step 7 of 7: chorismate synthase (EC 4.2.3.5). Genes: PHYBLDRAFT_38336 (A0A163A318)
  5-O-(1-carboxyvinyl)-3-phosphoshikimate = chorismate + phosphate [RHEA:21020]
